Lipid metabolism > glycerolipid biosynthesis > diacylglycerol > phosphatidate phosphatase (LPP-alpha)
Prasinoderma coloniale, MapMan bin assignment (PLAZA 5.0)

Identifier: 5.2.2.1
Parent bin: Lipid metabolism > glycerolipid biosynthesis > diacylglycerol

Genes assigned to this bin (2):
- PRCOL_00002562
- PRCOL_00001256
